Thiamine diphosphate biosynthesis in Liquorilactobacillus cacaonum DSM 21116

Class: Cofactor biosynthesis. Proteins placed by automatic annotation (unreviewed entries).

Sub-pathway: 4-methyl-5-(2-phosphoethyl)-thiazole from 5-(2-hydroxyethyl)-4-methylthiazole
Step 1 of 1: hydroxyethylthiazole kinase (EC 2.7.1.50). Genes: thiM (FC80_GL000259, A0A0R2CKD2)
  5-(2-hydroxyethyl)-4-methylthiazole + ATP = 4-methyl-5-(2-phosphooxyethyl)-thiazole + ADP + H(+) [RHEA:24212]

Sub-pathway: thiamine phosphate from 4-amino-2-methyl-5-diphosphomethylpyrimidine and 4-methyl-5-(2-phosphoethyl)-thiazole
Step 1 of 1: thiamine phosphate synthase (EC 2.5.1.3). Genes: thiE (FC80_GL000260, A0A0R2CKC1)
  2-[(2R,5Z)-2-carboxy-4-methylthiazol-5(2H)-ylidene]ethyl phosphate + 4-amino-2-methyl-5-(diphosphooxymethyl)pyrimidine + 2 H(+) = thiamine phosphate + CO2 + diphosphate [RHEA:47844]
  4-methyl-5-(2-phosphooxyethyl)-thiazole + 4-amino-2-methyl-5-(diphosphooxymethyl)pyrimidine + H(+) = thiamine phosphate + diphosphate [RHEA:22328]
  2-(2-carboxy-4-methylthiazol-5-yl)ethyl phosphate + 4-amino-2-methyl-5-(diphosphooxymethyl)pyrimidine + 2 H(+) = thiamine phosphate + CO2 + diphosphate [RHEA:47848]

Not placed at a step:
Member: tRNA uracil 4-sulfurtransferase (EC 2.8.1.4). Genes: thiI (FC80_GL000861, A0A0R2CTA0)
  [ThiI sulfur-carrier protein]-S-sulfanyl-L-cysteine + a uridine in tRNA + 2 reduced [2Fe-2S]-[ferredoxin] + ATP + H(+) = [ThiI sulfur-carrier protein]-L-cysteine + a 4-thiouridine in tRNA + 2 oxidized [2Fe-2S]-[ferredoxin] + AMP + diphosphate [RHEA:24176]
  [ThiS sulfur-carrier protein]-C-terminal Gly-Gly-AMP + S-sulfanyl-L-cysteinyl-[cysteine desulfurase] + AH2 = [ThiS sulfur-carrier protein]-C-terminal-Gly-aminoethanethioate + L-cysteinyl-[cysteine desulfurase] + A + AMP + 2 H(+) [RHEA:43340]
Member: aminopyrimidine aminohydrolase (EC 3.5.99.2). Genes: FC80_GL000262 (A0A0R2CKH1)
  4-amino-5-aminomethyl-2-methylpyrimidine + H2O = 4-amino-5-hydroxymethyl-2-methylpyrimidine + NH4(+) [RHEA:31799]
  thiamine + H2O = 5-(2-hydroxyethyl)-4-methylthiazole + 4-amino-5-hydroxymethyl-2-methylpyrimidine + H(+) [RHEA:17509]
